# Arginine biosynthesis - Candidatus Sulfurimonas baltica
KEGG pathway sbal00220
Organism: Candidatus Sulfurimonas baltica (Prokaryotes > Bacteria > Campylobacterota > Sulfurimonas)
Projected from a reference pathway through KEGG orthologs, so not all of it need apply to this organism.
Class: Metabolism > Amino acid metabolism

## Ornithine biosynthesis, glutamate => ornithine (module M00028, complete in this genome)
Step 1: L-Glutamate => N-Acetyl-L-glutamate. Acetyl-CoA + L-Glutamate <=> CoA + N-Acetyl-L-glutamate (R00259, EC 2.3.1.1). Catalysed by amino-acid N-acetyltransferase: HUE88_06450; glutamate N-acetyltransferase / amino-acid N-acetyltransferase: argJ (HUE88_02250).
Step 2: N-Acetyl-L-glutamate => N-Acetyl-L-glutamate 5-phosphate. ATP + N-Acetyl-L-glutamate <=> ADP + N-Acetyl-L-glutamate 5-phosphate (R02649, EC 2.7.2.8). Catalysed by acetylglutamate kinase: argB (HUE88_08050).
Step 3: N-Acetyl-L-glutamate 5-phosphate => N-Acetyl-L-glutamate 5-semialdehyde. N-Acetyl-L-glutamate 5-semialdehyde + Orthophosphate + NADP+ <=> N-Acetyl-L-glutamate 5-phosphate + NADPH + H+ (R03443, EC 1.2.1.38). Catalysed by N-acetyl-gamma-glutamyl-phosphate reductase: HUE88_02500.
Step 4: N-Acetyl-L-glutamate 5-semialdehyde => N-Acetylornithine. N-Acetylornithine + 2-Oxoglutarate <=> N-Acetyl-L-glutamate 5-semialdehyde + L-Glutamate (R02283, EC 2.6.1.11). Catalysed by acetylornithine/N-succinyldiaminopimelate aminotransferase: HUE88_04430.
Step 5: N-Acetylornithine <=> L-Ornithine. N-Acetylornithine + L-Glutamate <=> L-Ornithine + N-Acetyl-L-glutamate (R02282, EC 2.3.1.35). Catalysed by glutamate N-acetyltransferase / amino-acid N-acetyltransferase: argJ.

## Arginine biosynthesis, ornithine => arginine (module M00844, complete in this genome)
Step 1: Carbamoyl phosphate + L-Ornithine => L-Citrulline. Carbamoyl phosphate + L-Ornithine <=> Orthophosphate + L-Citrulline (R01398, EC 2.1.3.3). Catalysed by ornithine carbamoyltransferase: argF (HUE88_11135).
Step 2: L-Citrulline + L-Aspartate => N-(L-Arginino)succinate. ATP + L-Citrulline + L-Aspartate <=> AMP + Diphosphate + N-(L-Arginino)succinate (R01954, EC 6.3.4.5). Catalysed by argininosuccinate synthase: HUE88_03840.
Step 3: N-(L-Arginino)succinate => L-Arginine + Fumarate. N-(L-Arginino)succinate <=> Fumarate + L-Arginine (R01086, EC 4.3.2.1). Catalysed by argininosuccinate lyase: argH (HUE88_07990).

## Ornithine-ammonia cycle (module M00978, partly present)
Step 1: Ammonia => L-Glutamine. ATP + L-Glutamate + Ammonia <=> ADP + Orthophosphate + L-Glutamine (R00253, EC 6.3.1.2). Catalysed by glutamine synthetase: glnA (HUE88_12215).
Step 2: L-Glutamine => Carbamoyl phosphate. 2 ATP + L-Glutamine + HCO3- + H2O <=> 2 ADP + Orthophosphate + L-Glutamate + Carbamoyl phosphate (R00575, EC 6.3.5.5). Catalysed by carbamoyl-phosphate synthase large subunit: carB (HUE88_03210); carbamoyl-phosphate synthase small subunit: carA (HUE88_12705).
Step 3: Carbamoyl phosphate => L-Citrulline. Reaction R01398 (argF), as in step 1 of module M00844.
Step 4: L-Citrulline => N-(L-Arginino)succinate. Reaction R01954 (HUE88_03840), as in step 2 of module M00844.
Step 5: N-(L-Arginino)succinate => L-Arginine. Reaction R01086 (argH), as in step 3 of module M00844.
Step 6: L-Arginine => CO2 + Ammonia. Reaction R13308. No gene is listed for this step.

## Further reactions
  L-Glutamate <=> Ammonia. L-Glutamate + NADP+ + H2O <=> 2-Oxoglutarate + Ammonia + NADPH + H+ (R00248, EC 1.4.1.4). Catalysed by glutamate dehydrogenase (NADP+): gdhA (HUE88_02850).
  L-Glutamine => Ammonia. L-Glutamine + H2O <=> L-Glutamate + Ammonia (R00256, EC 3.5.1.2, 6.3.5.5). Catalysed by glutaminase: HUE88_08875; carbamoyl-phosphate synthase large subunit: carB; carbamoyl-phosphate synthase small subunit: carA; phosphoribosylformylglycinamidine synthase subunit PurQ / glutaminase: purQ (HUE88_10540).
  2-Oxoglutarate => L-Glutamate. L-Aspartate + 2-Oxoglutarate <=> Oxaloacetate + L-Glutamate (R00355, EC 2.6.1.1). Catalysed by aspartate aminotransferase: HUE88_06175.

## Modules complete in this genome
  Ornithine biosynthesis, glutamate => ornithine (M00028)
  Arginine biosynthesis, ornithine => arginine (M00844)
